Terpenoid backbone biosynthesis - Photorhabdus thracensis
KEGG pathway ptt00900
Organism: Photorhabdus thracensis (Prokaryotes > Bacteria > Enterobacteria > Photorhabdus)
Derived from the reference map by orthology, which does not show that the pathway is active here.
Class: Metabolism > Metabolism of terpenoids and polyketides

Terpenoids, also known as isoprenoids, are a large class of natural products consisting of isoprene (C5) units. There are two biosynthetic pathways, the mevalonate pathway and the non-mevalonate pathway or the MEP/DOXP pathway, for the terpenoid building blocks: isopentenyl diphosphate (IPP) and dimethylallyl diphosphate (DMAPP). The action of prenyltransferases then generates higher-order building blocks: geranyl diphosphate (GPP), farsenyl diphosphate (FPP), and geranylgeranyl diphosphate (GGPP), which are the precursors of monoterpenoids (C10), sesquiterpenoids (C15), and diterpenoids (C20), respectively. Condensation of these building blocks gives rise to the precursors of sterols (C30) and carotenoids (C40). The MEP/DOXP pathway is absent in higher animals and fungi, but in green plants the MEP/DOXP and mevalonate pathways co-exist in separate cellular compartments. The MEP/DOXP pathway, operating in the plastids, is responsible for the formation of essential oil monoterpenes and linalyl acetate, some sesquiterpenes, diterpenes, and carotenoids and phytol. The mevalonate pathway, operating in the cytosol, gives rise to triterpenes, sterols, and most sesquiterpenes.

C5 isoprenoid biosynthesis, non-mevalonate pathway (module M00096, complete in this genome):
1) D-Glyceraldehyde 3-phosphate + Pyruvate <=> 1-Deoxy-D-xylulose 5-phosphate. Pyruvate + D-Glyceraldehyde 3-phosphate <=> 1-Deoxy-D-xylulose 5-phosphate + CO2 (R05636, EC 2.2.1.7). Catalysed by 1-deoxy-D-xylulose-5-phosphate synthase: VY86_02680.
2) 1-Deoxy-D-xylulose 5-phosphate => 2-C-Methyl-D-erythritol 4-phosphate. 2-C-Methyl-D-erythritol 4-phosphate + NADP+ <=> 1-Deoxy-D-xylulose 5-phosphate + NADPH + H+ (R05688, EC 1.1.1.267). Catalysed by 1-deoxy-D-xylulose-5-phosphate reductoisomerase: VY86_04410.
3) 2-C-Methyl-D-erythritol 4-phosphate => 4-(Cytidine 5'-diphospho)-2-C-methyl-D-erythritol. 2-C-Methyl-D-erythritol 4-phosphate + CTP <=> 4-(Cytidine 5'-diphospho)-2-C-methyl-D-erythritol + Diphosphate (R05633, EC 2.7.7.60). Catalysed by 2-C-methyl-D-erythritol 4-phosphate cytidylyltransferase: VY86_03565.
4) 4-(Cytidine 5'-diphospho)-2-C-methyl-D-erythritol => 2-Phospho-4-(cytidine 5'-diphospho)-2-C-methyl-D-erythritol. 4-(Cytidine 5'-diphospho)-2-C-methyl-D-erythritol + ATP <=> 2-Phospho-4-(cytidine 5'-diphospho)-2-C-methyl-D-erythritol + ADP (R05634, EC 2.7.1.148). Catalysed by 4-diphosphocytidyl-2-C-methyl-D-erythritol kinase: VY86_20650.
5) 2-Phospho-4-(cytidine 5'-diphospho)-2-C-methyl-D-erythritol => 2-C-Methyl-D-erythritol 2,4-cyclodiphosphate. 2-Phospho-4-(cytidine 5'-diphospho)-2-C-methyl-D-erythritol <=> 2-C-Methyl-D-erythritol 2,4-cyclodiphosphate + CMP (R05637, EC 4.6.1.12). Catalysed by 2-C-methyl-D-erythritol 2,4-cyclodiphosphate synthase: ispF (VY86_03560).
6) 2-C-Methyl-D-erythritol 2,4-cyclodiphosphate => 1-Hydroxy-2-methyl-2-butenyl 4-diphosphate. 2-C-Methyl-D-erythritol 2,4-cyclodiphosphate + 2 Reduced ferredoxin <=> 1-Hydroxy-2-methyl-2-butenyl 4-diphosphate + H2O + 2 Oxidized ferredoxin (R08689, EC 1.17.7.1). Catalysed by (E)-4-hydroxy-3-methylbut-2-enyl-diphosphate synthase: VY86_00740. Alternatively: 1-Hydroxy-2-methyl-2-butenyl 4-diphosphate + H2O + Oxidized flavodoxin <=> 2-C-Methyl-D-erythritol 2,4-cyclodiphosphate + Reduced flavodoxin (R10859, EC 1.17.7.3). Catalysed by (E)-4-hydroxy-3-methylbut-2-enyl-diphosphate synthase: VY86_00740.
7) 1-Hydroxy-2-methyl-2-butenyl 4-diphosphate => Isopentenyl diphosphate. 1-Hydroxy-2-methyl-2-butenyl 4-diphosphate + 2 Reduced ferredoxin + 2 H+ <=> Isopentenyl diphosphate + 2 Oxidized ferredoxin + H2O (R05884, EC 1.17.7.4). Catalysed by 4-hydroxy-3-methylbut-2-en-1-yl diphosphate reductase: ispH (VY86_04910).
8) Isopentenyl diphosphate <=> Dimethylallyl diphosphate (R01123, EC 5.3.3.2). Catalysed by isopentenyl-diphosphate Delta-isomerase: VY86_13470.

C10-C20 isoprenoid biosynthesis, bacteria (module M00364, complete in this genome):
1) Dimethylallyl diphosphate + Isopentenyl diphosphate => Geranyl diphosphate. Dimethylallyl diphosphate + Isopentenyl diphosphate <=> Diphosphate + Geranyl diphosphate (R01658, EC 2.5.1.1). Catalysed by farnesyl diphosphate synthase: VY86_02685.
2) Geranyl diphosphate + Isopentenyl diphosphate => trans,trans-Farnesyl diphosphate. Geranyl diphosphate + Isopentenyl diphosphate <=> Diphosphate + trans,trans-Farnesyl diphosphate (R02003, EC 2.5.1.10). Catalysed by farnesyl diphosphate synthase: VY86_02685.
3) trans,trans-Farnesyl diphosphate + Isopentenyl diphosphate => Geranylgeranyl diphosphate. Reaction R02061. No gene is listed for this step.

Further reactions:
  Acetyl-CoA <=> Acetoacetyl-CoA. 2 Acetyl-CoA <=> CoA + Acetoacetyl-CoA (R00238, EC 2.3.1.9). Catalysed by acetyl-CoA C-acetyltransferase: VY86_02975.
  (S)-3-Hydroxy-3-methylglutaryl-CoA => (R)-Mevalonate. (R)-Mevalonate + CoA + 2 NADP+ <=> (S)-3-Hydroxy-3-methylglutaryl-CoA + 2 NADPH + 2 H+ (R02082, EC 1.1.1.34). Catalysed by hydroxymethylglutaryl-CoA reductase (NADPH): VY86_10495.
  trans-Anhydromevalonate 5-phosphate => Isopentenyl phosphate. trans-Anhydromevalonate 5-phosphate <=> Isopentenyl phosphate + CO2 (R12895, EC 4.1.1.126). Catalysed by flavin prenyltransferase: VY86_00365.
  1-Hydroxy-2-methyl-2-butenyl 4-diphosphate => Dimethylallyl diphosphate. Dimethylallyl diphosphate + 2 Oxidized ferredoxin + H2O <=> 1-Hydroxy-2-methyl-2-butenyl 4-diphosphate + 2 Reduced ferredoxin + 2 H+ (R08210, EC 1.17.7.4). Catalysed by 4-hydroxy-3-methylbut-2-en-1-yl diphosphate reductase: ispH.
  trans,trans-Farnesyl diphosphate => di-trans,poly-cis-Undecaprenyl diphosphate. trans,trans-Farnesyl diphosphate + 8 Isopentenyl diphosphate <=> di-trans,poly-cis-Undecaprenyl diphosphate + 8 Diphosphate (R06447, EC 2.5.1.31). Catalysed by undecaprenyl diphosphate synthase: VY86_04405.
  trans,trans-Farnesyl diphosphate => all-trans-Octaprenyl diphosphate. trans,trans-Farnesyl diphosphate + 5 Isopentenyl diphosphate <=> all-trans-Octaprenyl diphosphate + 5 Diphosphate (R09248, EC 2.5.1.90). Catalysed by octaprenyl-diphosphate synthase: VY86_10275.

Modules complete in this genome:
  C10-C20 isoprenoid biosynthesis, bacteria (M00364)
  C5 isoprenoid biosynthesis, non-mevalonate pathway (M00096)
